FAD biosynthesis in Steatornis caripensis

Class: Cofactor biosynthesis. Proteins placed by automatic annotation (unreviewed entries).

Sub-pathway: FAD from FMN
Step 1 of 1: FAD synthase (EC 2.7.7.2). Genes: Flad1 (STECAR_R14462, A0A7K6WCT6)
  FMN + ATP + H(+) = FAD + diphosphate [RHEA:17237]
